L-proline degradation into L-glutamate in Cercopithifilaria johnstoni

Class: Amino-acid degradation. Proteins placed by automatic annotation (unreviewed entries).

Sub-pathway: L-glutamate from L-proline
Step 2 of 2: L-glutamate gamma-semialdehyde dehydrogenase (EC 1.2.1.88). Genes: CJOHNSTONI_LOCUS2720 (A0A8J2MKP9)
  L-glutamate 5-semialdehyde + NAD(+) + H2O = L-glutamate + NADH + 2 H(+) [RHEA:30235]
